Lipid IV(A) biosynthesis in Cognatilysobacter lacus

Class: Glycolipid biosynthesis. Proteins placed by automatic annotation (unreviewed entries).

Sub-pathway: lipid IV(A) from (3R)-3-hydroxytetradecanoyl-[acyl-carrier-protein] and UDP-N-acetyl-alpha-D-glucosamine
Step 1 of 6: acyl-[acyl-carrier-protein]--UDP-N-acetylglucosamine O-acyltransferase (EC 2.3.1.129). Genes: lpxA (FW784_02725, A0A5D8ZAK8)
  a (3R)-hydroxyacyl-[ACP] + UDP-N-acetyl-alpha-D-glucosamine = a UDP-3-O-[(3R)-3-hydroxyacyl]-N-acetyl-alpha-D-glucosamine + holo-[ACP] [RHEA:67812]
Step 2 of 6: UDP-3-O-acyl-N-acetylglucosamine deacetylase (EC 3.5.1.108). Genes: lpxC (FW784_08730, A0A5D8Z3D9)
  a UDP-3-O-[(3R)-3-hydroxyacyl]-N-acetyl-alpha-D-glucosamine + H2O = a UDP-3-O-[(3R)-3-hydroxyacyl]-alpha-D-glucosamine + acetate [RHEA:67816]
Step 4 of 6: UDP-2,3-diacylglucosamine diphosphatase (EC 3.6.1.54). Genes: lpxH (FW784_11505, A0A5D8YZC0)
  UDP-2-N,3-O-bis[(3R)-3-hydroxytetradecanoyl]-alpha-D-glucosamine + H2O = 2-N,3-O-bis[(3R)-3-hydroxytetradecanoyl]-alpha-D-glucosaminyl 1-phosphate + UMP + 2 H(+) [RHEA:25213]

Not placed at a step:
Other members. Genes: lpxK (FW784_14115, A0A5D8YCC6), FW784_08300 (A0A5D8Z3Y0)
